# Cationic antimicrobial peptide (CAMP) resistance - Methanosarcina vacuolata
KEGG pathway mvc01503
Organism: Methanosarcina vacuolata (Prokaryotes > Archaea > Methanobacteriota > Methanosarcina)
Genes are placed on KEGG's reference pathway by orthology. The organism may not use every step.
Class: Human Diseases > Drug resistance: antimicrobial

Cationic antimicrobial peptides (CAMPs) play an important role in host defense against microbial infection and are key components of the innate immune response. These are found among all classes of life ranging from prokaryotes to humans. In addition to the natural peptides, thousands of synthetic variants have been produced. CAMPs weaken the integrity of the bacterial inner and outer membranes and subsequently kill bacterial cells. On the other hand, bacteria have developed a number of mechanisms against CAMPs. These resistance mechanisms include decreased affinity to CAMPs by substitution of anionic cell surface constituents with cationic molecules; biosynthesis and crosslinking of cell envelope components; external trapping mechanisms that bind or neutralize the CAMPs by direct secretion of proteins, or the release of CAMPs binding molecules from the host cell surface; membrane efflux pumps; and production of peptidases.

## Genes
* MSVAZ_2419: hypothetical protein [K14205; EC 2.3.2.3]
